Glycerolipid metabolism in Leptidea sinapis

Class: Lipid metabolism. Proteins placed by automatic annotation (unreviewed entries).

Member: diacylglycerol kinase (ATP) (EC 2.7.1.107); ceramide kinase (EC 2.7.1.138); acylglycerol kinase (EC 2.7.1.94). Genes: LSINAPIS_LOCUS8545 (A0A5E4QHL1)
  a 1,2-diacyl-sn-glycerol + ATP = a 1,2-diacyl-sn-glycero-3-phosphate + ADP + H(+) [RHEA:10272]
  1,2-di-(9Z-octadecenoyl)-sn-glycerol + ATP = 1,2-di-(9Z-octadecenoyl)-sn-glycero-3-phosphate + ADP + H(+) [RHEA:40327]
  a 1-acyl-sn-glycerol + ATP = a 1-acyl-sn-glycero-3-phosphate + ADP + H(+) [RHEA:33747]
  1-(5Z,8Z,11Z,14Z-eicosatetraenoyl)-sn-glycerol + ATP = 1-(5Z,8Z,11Z,14Z-eicosatetraenoyl)-sn-glycero-3-phosphate + ADP + H(+) [RHEA:43328]
  1-hexadecanoyl-sn-glycerol + ATP = 1-hexadecanoyl-sn-glycero-3-phosphate + ADP + H(+) [RHEA:43308]
  N-(hexanoyl)sphing-4-enine + ATP = N-hexanoylsphing-4-enine 1-phosphate + ADP + H(+) [RHEA:43312]
  2-(5Z,8Z,11Z,14Z-eicosatetraenoyl)-glycerol + ATP = 2-(5Z,8Z,11Z,14Z-eicosatetraenoyl)-sn-glycero-3-phosphate + ADP + H(+) [RHEA:43316]
  a 2-acylglycerol + ATP = a 2-acyl-sn-glycerol 3-phosphate + ADP + H(+) [RHEA:39847]
  an N-acylsphing-4-enine + ATP = an N-acylsphing-4-enine 1-phosphate + ADP + H(+) [RHEA:17929]
  a monoacylglycerol + ATP = a monoacyl-sn-glycero-3-phosphate + ADP + H(+) [RHEA:19293]
  1-(9Z-octadecenoyl)-sn-glycerol + ATP = 1-(9Z-octadecenoyl)-sn-glycero-3-phosphate + ADP + H(+) [RHEA:41079]
Member: diacylglycerol O-acyltransferase (EC 2.3.1.20); retinol O-fatty-acyltransferase (EC 2.3.1.76). Genes: LSINAPIS_LOCUS12413 (A0A5E4QVX4)
  1-octadecanoyl-2-(5Z,8Z,11Z,14Z-eicosatetraenoyl)-sn-glycerol + (9Z)-octadecenoyl-CoA = 1-octadecanoyl-2-(5Z,8Z,11Z,14Z)-eicosatetraenoyl-3-(9Z)-octadecenoyl-sn-glycerol + CoA [RHEA:38307]
  hexadecane-1,2-diol + 2 hexadecanoyl-CoA = 1,2-O,O-dihexadecanoyl-1,2-hexadecanediol + 2 CoA [RHEA:38211]
  hexadecane-1,2-diol + hexadecanoyl-CoA = 2-hydroxyhexadecyl hexadecanoate + CoA [RHEA:38171]
  13-cis-retinol + hexadecanoyl-CoA = 13-cis-retinyl hexadecanoate + CoA [RHEA:55296]
  1,2-di-(9Z-octadecenoyl)-glycerol + (9Z)-octadecenoate + H(+) = 1,2,3-tri-(9Z-octadecenoyl)-glycerol + H2O [RHEA:38379]
  1-O-(9Z-octadecenyl)-glycerol + (9Z)-octadecenoyl-CoA = 1-O-(9Z-octadecyl)-3-(9Z-octadecenoyl)-glycerol + CoA [RHEA:55340]
  1,3-di-(9Z-octadecenoyl)-glycerol + (9Z)-octadecenoyl-CoA = 1,2,3-tri-(9Z-octadecenoyl)-glycerol + CoA [RHEA:38435]
  hexadecan-1-ol + hexadecanoyl-CoA = hexadecyl hexadecanoate + CoA [RHEA:38167]
  2-(9Z-octadecenoyl)-glycerol + (9Z)-octadecenoyl-CoA = 1,2-di-(9Z-octadecenoyl)-sn-glycerol + CoA [RHEA:37911]
  1-(9Z-octadecenoyl)-glycerol + (9Z)-octadecenoyl-CoA = 1,2-di-(9Z-octadecenoyl)-glycerol + CoA [RHEA:37915]
  all-trans-retinol + hexadecanoyl-CoA = all-trans-retinyl hexadecanoate + CoA [RHEA:38175]
  an acyl-CoA + a 1,2-diacyl-sn-glycerol = a triacyl-sn-glycerol + CoA [RHEA:10868]
  1,2-di-(9Z-octadecenoyl)-sn-glycerol + hexadecanoyl-CoA = 1,2-di-(9Z)-octadecenoyl-3-hexadecanoyl-sn-glycerol + CoA [RHEA:38163]
  2,3-di-(9Z)-octadecenoyl-sn-glycerol + (9Z)-octadecenoyl-CoA = 1,2,3-tri-(9Z-octadecenoyl)-glycerol + CoA [RHEA:38439]
  2-(9Z-octadecenoyl)-glycerol + hexadecanoyl-CoA = 1-hexadecanoyl-2-(9Z-octadecenoyl)-sn-glycerol + CoA [RHEA:38071]
  all-trans-retinol + an acyl-CoA = an all-trans-retinyl ester + CoA [RHEA:11488]
  1-O-(9Z-octadecyl)-3-(9Z-octadecenoyl)-glycerol + (9Z)-octadecenoyl-CoA = 1-O-(9Z-octadecenyl)-2,3-di-(9Z-octadecenoyl)glycerol + CoA [RHEA:55344]
  1,2-di-(9Z-octadecenoyl)-sn-glycerol + (9Z)-octadecenoyl-CoA = 1,2,3-tri-(9Z-octadecenoyl)-glycerol + CoA [RHEA:38219]
